Organism: Homo sapiens
Evidence: text mining, prediction, high-throughput screens or automatic expansion of pathway diagrams; not curated as such by hand

Text-mined or predicted regulation:
- JUN (Transcription factor Jun) induces transcription of [this gene product] [ExTRI; PMID 22508041, 23637592]
- FOSB+JUN complex induces transcription of [this gene product] [ExTRI; PMID 18367535]
- FOSB+JUNB complex induces transcription of [this gene product] [ExTRI; PMID 18367535]
- FOSB+JUND complex induces transcription of [this gene product] [ExTRI; PMID 18367535]
- FOSL1+JUN complex induces transcription of [this gene product] [ExTRI; PMID 18367535]
- FOSL1+JUNB complex induces transcription of [this gene product] [ExTRI; PMID 18367535]
- FOSL1+JUND complex induces transcription of [this gene product] [ExTRI; PMID 18367535]
- FOSL2+JUN complex induces transcription of [this gene product] [ExTRI; PMID 18367535]
- FOSL2+JUNB complex induces transcription of [this gene product] [ExTRI; PMID 18367535]
- FOSL2+JUND complex induces transcription of [this gene product] [ExTRI; PMID 18367535]
- FOS+JUN complex induces transcription of [this gene product] [ExTRI; PMID 18367535]
- FOS+JUNB complex induces transcription of [this gene product] [ExTRI; PMID 18367535]
- FOS+JUND complex induces transcription of [this gene product] [ExTRI; PMID 18367535]
- JUN complex induces transcription of [this gene product] [ExTRI; PMID 18367535]
- JUNB complex induces transcription of [this gene product] [ExTRI; PMID 18367535]
- JUNB+JUND complex induces transcription of [this gene product] [ExTRI; PMID 18367535]
- JUND complex induces transcription of [this gene product] [ExTRI; PMID 18367535]
- JUN+JUNB complex induces transcription of [this gene product] [ExTRI; PMID 18367535]
- JUN+JUND complex induces transcription of [this gene product] [ExTRI; PMID 18367535]
- Transcription factors without a cited paper, each regulates transcription of [this gene product]: BATF, BCL11A, BCL3, BCLAF1, JUND, KAT2A, MEF2A, MEF2C, PAX5, POU2F2, RXRA [ENCODE]

Target: hsa-miR-155-5p
Identifier: MIMAT0000646